A KEGG organism pathway
Organism: Mariprofundus aestuarium (Prokaryotes > Bacteria > other Pseudomonadota > Mariprofundus)
Derived from the reference map by orthology, which does not show that the pathway is active here.

[Genes]
- Ga0123461_1916: DNA-(apurinic or apyrimidinic site) lyase [K10773; EC 3.2.2.-, 4.2.99.18]
- Ga0123461_2228: Uracil-DNA glycosylase [K03648; EC 3.2.2.27]
- Ga0123461_2359: A/G-specific DNA-adenine glycosylase [K03575; EC 3.2.2.31]
- Ga0123461_2128: DNA-(apurinic or apyrimidinic site) lyase [K10563; EC 3.2.2.23, 4.2.99.18]
- Ga0123461_0433: DNA polymerase [K21929; EC 3.2.2.27]
- Ga0123461_0076: Exodeoxyribonuclease III [K01142; EC 3.1.11.2]
- Ga0123461_2182: Endonuclease IV [K01151; EC 3.1.21.2]
- Ga0123461_1669: DNA polymerase I [K02335; EC 2.7.7.7]
- Ga0123461_0975: exonuclease RecJ [K07462; EC 3.1.-.-]
- Ga0123461_2276: DNA ligase (NAD+) [K01972; EC 6.5.1.2]

The pathway described above: Base excision repair - Mariprofundus aestuarium
KEGG pathway maes03410
Class: Genetic Information Processing > Replication and repair
